Ethanolamine degradation in Bradyrhizobium commune

Class: Amine and polyamine degradation. Proteins placed by automatic annotation (unreviewed entries).

Member: ethanolamine ammonia-lyase (EC 4.3.1.7). Genes: eutB (IC761_24460, A0A7S9D1V0), eutC (IC761_24450, A0A7S9D228)
  ethanolamine = acetaldehyde + NH4(+) [RHEA:15313]
